D-ribose degradation in Enterobacter cloacae subsp. cloacae ATCC 13047

Class: Carbohydrate metabolism. Proteins placed by automatic annotation (unreviewed entries).

Sub-pathway: D-ribose 5-phosphate from beta-D-ribopyranose
Step 1 of 2: D-ribose pyranase (EC 5.4.99.62). Genes: rbsD (ECL_05133, A0A0H3CVG1)
  beta-D-ribopyranose = beta-D-ribofuranose [RHEA:25432]
Step 2 of 2: ribokinase (EC 2.7.1.15). Genes: rbsK (ECL_05129, A0A0H3CRQ3)
  D-ribose + ATP = D-ribose 5-phosphate + ADP + H(+) [RHEA:13697]
